# Solute transport > primary active transport > P-type ATPase superfamily > P3 family > P3A-type proton-translocating ATPase (AHA)

Organism: Brassica rapa
Source: MapMan bin assignment (PLAZA 5.0)

Genes assigned to this bin (18):
BraA01t00740Z, BraA02t05925Z, BraA02t09163Z, BraA03t13607Z, BraA03t15011Z, BraA03t15012Z, BraA04t15892Z, BraA06t25374Z, BraA06t26235Z, BraA07t27970Z, BraA07t30320Z, BraA07t32008Z, BraA08t33898Z, BraA08t35030Z, BraA09t36858Z, BraA09t40688Z, BraA09t41019Z, BraA10t43562Z

Identifier: 24.1.2.3.1
Parent bin: Solute transport > primary active transport > P-type ATPase superfamily > P3 family
